Pathway: RNA degradation - Planktothrix rubescens
KEGG pathway prun03018
Organism: Planktothrix rubescens (Prokaryotes > Bacteria > Cyanobacteriota > Planktothrix)
Genes are placed on KEGG's reference pathway by orthology. The organism may not use every step.
Class: Genetic Information Processing > Folding, sorting and degradation

The correct processing, quality control and turnover of cellular RNA molecules are critical to many aspects in the expression of genetic information. In eukaryotes, two major pathways of mRNA decay exist and both pathways are initiated by poly(A) shortening of the mRNA. In the 5' to 3' pathway, this is followed by decapping which then permits the 5' to 3' exonucleolytic degradation of transcripts. In the 3' to 5' pathway, the exosome, a large multisubunit complex, plays a key role. The exosome exists in archaeal cells, too. In bacteria, endoribonuclease E, a key enzyme involved in RNA decay and processing, organizes a protein complex called degradosome. RNase E or R interacts with the phosphate-dependent exoribonuclease polynucleotide phosphorylase, DEAD-box helicases, and additional factors in the RNA-degrading complex.

Genes
rne (PCC7821_04619): Ribonuclease E/G-like protein [K08300; EC 3.1.26.12]
eno (PCC7821_01460): Enolase [K01689; EC 4.2.1.11]
pnp (PCC7821_03940): Polyribonucleotide nucleotidyltransferase [K00962; EC 2.7.7.8]
zam (PCC7821_04453): Acetazolamide conferring resistance protein zam [K12573; EC 3.1.13.1]
crhR (PCC7821_01940): RNA helicase CrhR [K05592; EC 5.6.2.7]
recQ (PCC7821_00112): ATP-dependent DNA helicase RecQ [K03654; EC 5.6.2.4]
recQ (PCC7821_04631): ATP-dependent DNA helicase RecQ [K03654; EC 5.6.2.4]
rnj (PCC7821_04327): Ribonuclease J [K12574; EC 3.1.-.-]
dnaK2 (PCC7821_00365): Chaperone protein dnaK2 [K04043]
dnaK3 (PCC7821_03705): Chaperone protein dnaK3 [K04043]
dnaK (PCC7821_03900): Chaperone protein DnaK [K04043]
dnaK (PCC7821_04678): Chaperone protein DnaK [K04043]
groL2 (PCC7821_02630): 60 kDa chaperonin 2 [K04077; EC 5.6.1.7]
groL2 (PCC7821_04817): 60 kDa chaperonin 2 [K04077; EC 5.6.1.7]
PCC7821_02618: hypothetical protein [K03666]
ppk (PCC7821_03261): Polyphosphate kinase [K00937; EC 2.7.4.1]
